Organism: Thermoactinomyces intermedius. Proteins placed by automatic annotation (unreviewed entries).

Member: N-acetylmuramic acid 6-phosphate etherase (EC 4.2.1.126). Genes: murQ (I8U20_12790, A0A8I1AHQ1)
  N-acetyl-D-muramate 6-phosphate + H2O = N-acetyl-D-glucosamine 6-phosphate + (R)-lactate [RHEA:26410]

Pathway: N-acetylmuramate degradation (amino-sugar metabolism) in Thermoactinomyces intermedius.
